Protoheme biosynthesis in Paludibacter propionicigenes WB4

Class: Porphyrin-containing compound metabolism. Proteins placed by automatic annotation (unreviewed entries).

Sub-pathway: protoheme from protoporphyrin-IX
Step 1 of 1: protoporphyrin ferrochelatase (EC 4.98.1.1); coproporphyrin ferrochelatase (EC 4.99.1.9). Genes: Palpr_2578 (E4T7L6)
  heme b + 2 H(+) = protoporphyrin IX + Fe(2+) [RHEA:22584]
  Fe-coproporphyrin III + 2 H(+) = coproporphyrin III + Fe(2+) [RHEA:49572]

Not placed at a step:
Member: coproporphyrinogen III oxidase (coproporphyrin-forming) (EC 1.3.3.15). Genes: Palpr_2577 (E4T7L5)
  coproporphyrinogen III + 3 O2 = coproporphyrin III + 3 H2O2 [RHEA:43436]
